Arginine and proline metabolism - Setaria italica (foxtail millet)
KEGG pathway sita00330
Organism: Setaria italica (foxtail millet) (Eukaryotes > Plants > Monocots > Grass family)
The steps and any description are KEGG's general ones. This genome's genes are matched to them by orthology.
Class: Metabolism > Amino acid metabolism

## Proline metabolism (module M00972, complete in this genome)
(1) L-Ornithine <=> L-Glutamate 5-semialdehyde. L-Ornithine + 2-Oxoglutarate <=> L-Glutamate 5-semialdehyde + L-Glutamate (R00667, EC 2.6.1.13). Catalysed by ornithine--oxo-acid transaminase: 101786037.
(2) L-Glutamate 5-semialdehyde <=> (S)-1-Pyrroline-5-carboxylate. L-Glutamate 5-semialdehyde <=> (S)-1-Pyrroline-5-carboxylate + H2O (R03314). Non-enzymatic.
(3) (S)-1-Pyrroline-5-carboxylate <=> L-Proline. L-Proline + NAD+ <=> (S)-1-Pyrroline-5-carboxylate + NADH + H+ (R01248, EC 1.5.1.2). Catalysed by pyrroline-5-carboxylate reductase: 101764215. Alternatively: L-Proline + NADP+ <=> (S)-1-Pyrroline-5-carboxylate + NADPH + H+ (R01251, EC 1.5.1.2). Catalysed by pyrroline-5-carboxylate reductase: 101764215.
(4) L-Proline => (S)-1-Pyrroline-5-carboxylate. L-Proline + Quinone <=> (S)-1-Pyrroline-5-carboxylate + Hydroquinone (R01253, EC 1.5.5.2). Catalysed by proline dehydrogenase: 101775799.

## Proline biosynthesis, glutamate => proline (module M00015, complete in this genome)
(1) L-Glutamate => L-Glutamyl 5-phosphate. ATP + L-Glutamate <=> ADP + L-Glutamyl 5-phosphate (R00239, EC 2.7.2.11). Catalysed by delta-1-pyrroline-5-carboxylate synthetase: 101765114, 101775420.
(2) L-Glutamyl 5-phosphate => L-Glutamate 5-semialdehyde. L-Glutamate 5-semialdehyde + Orthophosphate + NADP+ <=> L-Glutamyl 5-phosphate + NADPH + H+ (R03313, EC 1.2.1.41). Catalysed by delta-1-pyrroline-5-carboxylate synthetase: 101765114, 101775420.
(3) L-Glutamate 5-semialdehyde <=> (S)-1-Pyrroline-5-carboxylate. L-Glutamate 5-semialdehyde <=> (S)-1-Pyrroline-5-carboxylate + H2O (R03314). Non-enzymatic.
(4) (S)-1-Pyrroline-5-carboxylate <=> L-Proline. Reaction R01251 (101764215), as in step 3 of module M00972.

## Polyamine biosynthesis, arginine => ornithine => putrescine (module M00134, complete in this genome)
(1) L-Arginine => L-Ornithine. L-Arginine + H2O <=> L-Ornithine + Urea (R00551, EC 3.5.3.1). Catalysed by arginase: 101778588.
(2) L-Ornithine => Putrescine. L-Ornithine <=> Putrescine + CO2 (R00670, EC 4.1.1.17). Catalysed by ornithine decarboxylase: 101759806.

## Polyamine biosynthesis, arginine => agmatine => putrescine => spermidine (module M00133, partly present)
(1) L-Arginine => Agmatine. L-Arginine <=> Agmatine + CO2 (R00566, EC 4.1.1.19). Catalysed by arginine decarboxylase: 101757826, 101763965.
(2) Agmatine => Putrescine. Reaction R01157. No gene is listed for this step.
(3) New starting compound: S-Adenosyl-L-methionine => S-Adenosylmethioninamine. S-Adenosyl-L-methionine + H+ <=> S-Adenosylmethioninamine + CO2 (R00178, EC 4.1.1.50). Catalysed by S-adenosylmethionine decarboxylase: 101776933, 101780386, 101774539, 101766709.
(4) S-Adenosylmethioninamine + Putrescine => Spermidine. S-Adenosylmethioninamine + Putrescine <=> 5'-Methylthioadenosine + Spermidine (R01920, EC 2.5.1.16). Catalysed by spermidine synthase: 101771514, 101761225, 101781268.

## Further reactions
N4-Acetylaminobutanal => 4-Acetamidobutanoate. N4-Acetylaminobutanal + NAD+ + H2O <=> 4-Acetamidobutanoate + NADH + H+ (R05050, EC 1.2.1.3). Catalysed by aldehyde dehydrogenase (NAD+): 101755454, 101761749, 101762488, 101777230, 101782764, 101762799; aldehyde dehydrogenase family 7 member A1: 101759802.
L-Glutamate 5-semialdehyde => L-Glutamate. L-Glutamate 5-semialdehyde + NADP+ + H2O <=> L-Glutamate + NADPH + H+ (R13148, EC 1.2.1.88). Catalysed by 1-pyrroline-5-carboxylate dehydrogenase: 101770922.
L-Arginine => N(omega)-Hydroxyarginine. L-Arginine + Oxygen + NADPH + H+ <=> N(omega)-Hydroxyarginine + NADP+ + H2O (R00558, EC 1.14.13.39). Catalysed by nitric oxide-associated protein 1, plant: 101766392.
N(omega)-Hydroxyarginine => Nitric oxide. NADPH + 2 N(omega)-Hydroxyarginine + 2 Oxygen + H+ <=> NADP+ + 2 Nitric oxide + 2 L-Citrulline + 2 H2O (R00111, EC 1.14.13.39). Catalysed by nitric oxide-associated protein 1, plant: 101766392.
4-Guanidinobutanamide => 4-Guanidinobutanoate. 4-Guanidinobutanamide + H2O <=> 4-Guanidinobutanoate + Ammonia (R03180, EC 3.5.1.4). Catalysed by amidase: 101783533, 101758450, 101758859, 101763910, 106804180, 101783126.
Agmatine => N-Carbamoylputrescine. Agmatine + H2O <=> N-Carbamoylputrescine + Ammonia (R01416, EC 3.5.3.12). Catalysed by agmatine deiminase: 101760066.
N-Carbamoylputrescine => Putrescine. N-Carbamoylputrescine + H2O <=> Putrescine + CO2 + Ammonia (R01152, EC 3.5.1.53). Catalysed by N-carbamoylputrescine amidase: 101782181.
4-Aminobutyraldehyde => 4-Aminobutanoate. 4-Aminobutyraldehyde + NADP+ + H2O <=> 4-Aminobutanoate + NADPH + H+ (R01986, EC 1.2.1.3). Catalysed by aldehyde dehydrogenase (NAD+): 101755454, 101761749, 101762488, 101777230, 101782764, 101762799; aldehyde dehydrogenase family 7 member A1: 101759802.
4-Aminobutyraldehyde => 4-Aminobutanoate. 4-Aminobutyraldehyde + NAD+ + H2O <=> 4-Aminobutanoate + NADH + H+ (R02549, EC 1.2.1.3). Catalysed by aldehyde dehydrogenase (NAD+): 101755454, 101761749, 101762488, 101777230, 101782764, 101762799; aldehyde dehydrogenase family 7 member A1: 101759802.
Spermidine => 4-Aminobutyraldehyde. Spermidine + Oxygen + H2O <=> 1,3-Diaminopropane + 4-Aminobutyraldehyde + Hydrogen peroxide (R01914, EC 1.5.3.14). Catalysed by polyamine oxidase: 101770424, 101771622, 101761085.
Spermine => Spermidine. Spermine + Oxygen + H2O <=> Spermidine + 3-Aminopropanal + Hydrogen peroxide (R09076, EC 1.5.3.16, 1.5.3.17). Catalysed by spermine oxidase: 101782987; polyamine oxidase: 101770424, 101771622, 101761085; polyamine oxidase: 101753473, 101768863, 101753072.
Spermidine => Putrescine. Spermidine + Oxygen + H2O <=> Putrescine + 3-Aminopropanal + Hydrogen peroxide (R09077, EC 1.5.3.17). Catalysed by polyamine oxidase: 101753473, 101768863, 101753072.
L-Glutamate 5-semialdehyde => L-Glutamate. L-Glutamate 5-semialdehyde + NAD+ + H2O <=> L-Glutamate + NADH + H+ (R00245, EC 1.2.1.88). Catalysed by 1-pyrroline-5-carboxylate dehydrogenase: 101770922.
(S)-1-Pyrroline-5-carboxylate => L-Glutamate. (S)-1-Pyrroline-5-carboxylate + NAD+ + 2 H2O <=> L-Glutamate + NADH + H+ (R00707, EC 1.2.1.88). Catalysed by 1-pyrroline-5-carboxylate dehydrogenase: 101770922.
L-Proline => Hydroxyproline. L-Proline + 2-Oxoglutarate + Oxygen <=> Hydroxyproline + Succinate + CO2 (R01252, EC 1.14.11.2). Catalysed by prolyl 4-hydroxylase: 101775858, 101780014, 101769812, 101783088, 101757367, 101759577, 101779189, 101777428.
L-1-Pyrroline-3-hydroxy-5-carboxylate => Hydroxyproline. Hydroxyproline + NAD+ <=> L-1-Pyrroline-3-hydroxy-5-carboxylate + NADH + H+ (R03291, EC 1.5.1.2). Catalysed by pyrroline-5-carboxylate reductase: 101764215.
L-1-Pyrroline-3-hydroxy-5-carboxylate => Hydroxyproline. Hydroxyproline + NADP+ <=> L-1-Pyrroline-3-hydroxy-5-carboxylate + NADPH + H+ (R03293, EC 1.5.1.2). Catalysed by pyrroline-5-carboxylate reductase: 101764215.
L-4-Hydroxyglutamate semialdehyde => L-erythro-4-Hydroxyglutamate. L-erythro-4-Hydroxyglutamate + NADH + H+ <=> L-4-Hydroxyglutamate semialdehyde + NAD+ + H2O (R05051, EC 1.2.1.88). Catalysed by 1-pyrroline-5-carboxylate dehydrogenase: 101770922.
L-erythro-4-Hydroxyglutamate => (4R)-4-Hydroxy-2-oxoglutarate. L-erythro-4-Hydroxyglutamate + 2-Oxoglutarate <=> (4R)-4-Hydroxy-2-oxoglutarate + L-Glutamate (R05052, EC 2.6.1.1). Catalysed by aspartate aminotransferase, chloroplastic: 101754781; aspartate aminotransferase, cytoplasmic: 101771115; aspartate aminotransferase, mitochondrial: 101760319, 101784980.
L-1-Pyrroline-3-hydroxy-5-carboxylate => L-erythro-4-Hydroxyglutamate. L-1-Pyrroline-3-hydroxy-5-carboxylate + NAD+ + 2 H2O <=> L-erythro-4-Hydroxyglutamate + NADH + H+ (R04444, EC 1.2.1.88). Catalysed by 1-pyrroline-5-carboxylate dehydrogenase: 101770922.
L-1-Pyrroline-3-hydroxy-5-carboxylate => L-erythro-4-Hydroxyglutamate. L-1-Pyrroline-3-hydroxy-5-carboxylate + NADP+ + 2 H2O <=> L-erythro-4-Hydroxyglutamate + NADPH + H+ (R04445, EC 1.2.1.88). Catalysed by 1-pyrroline-5-carboxylate dehydrogenase: 101770922.
Peptide => L-Proline. Peptide + H2O <=> L-Proline + Peptide (R00135, EC 3.4.11.5). Catalysed by proline iminopeptidase: 101754565.

## Modules complete in this genome
Polyamine biosynthesis, arginine => ornithine => putrescine (M00134)
Proline biosynthesis, glutamate => proline (M00015)
Proline degradation, proline => glutamate (M00970)
Proline metabolism (M00972)
